Phytoene biosynthesis in Brachybacterium faecium DSM 4810

Class: Carotenoid biosynthesis. Proteins placed by automatic annotation (unreviewed entries).

Other members. Genes: Bfae_04440 (C7MHA8)
